L-kynurenine degradation in Pseudohongiella acticola

Class: Amino-acid degradation. Proteins placed by automatic annotation (unreviewed entries).

Sub-pathway: L-alanine and anthranilate from L-kynurenine
Step 1 of 1: kynureninase (EC 3.7.1.3). Genes: kynU (PHACT_11075, A0A1E8CME8)
  L-kynurenine + H2O = anthranilate + L-alanine + H(+) [RHEA:16813]
  3-hydroxy-L-kynurenine + H2O = 3-hydroxyanthranilate + L-alanine + H(+) [RHEA:25143]
